S-adenosyl-L-methionine biosynthesis in Mesorhizobium tianshanense

Class: Amino-acid biosynthesis. Proteins placed by automatic annotation (unreviewed entries).

Sub-pathway: S-adenosyl-L-methionine from L-methionine
Step 1 of 1: methionine adenosyltransferase (EC 2.5.1.6). Genes: metK (IQ26_06586, A0A562MSE8)
  L-methionine + ATP + H2O = S-adenosyl-L-methionine + phosphate + diphosphate [RHEA:21080]

Not placed at a step:
Other members. Genes: IQ26_01414 (A0A562P7K1)
